Glyoxylate cycle in Serratia odorifera DSM 4582

Class: Carbohydrate metabolism. Proteins placed by automatic annotation (unreviewed entries).

Sub-pathway: (S)-malate from isocitrate
Step 2 of 2: malate synthase (EC 2.3.3.9). Genes: aceB (HMPREF0758_1682, D4E0I2)
  glyoxylate + acetyl-CoA + H2O = (S)-malate + CoA + H(+) [RHEA:18181]
